Organism: Mus musculus (translated from human by orthology)

Regulation collected from pathway and interaction resources:
Ar (Androgen receptor) regulates transcription of [this gene product] [HTRIdb; PMID 20610535]
Foxp3 (Forkhead box protein P3) regulates transcription of [this gene product] [HTRIdb; PMID 20554955]
Binding partners, no direction known: Cchcr1 [HuRI, IntAct; PMID 25416956, 32296183]; Cep63 [HINT, HuRI, IntAct; PMID 33961781, 25416956]; Cep70 [HuRI, IntAct; PMID 25416956, 31515488, 32296183]; Dtnbp1 [HINT, IntAct; PMID 33961781, 25416956]; Dydc1 [HuRI, IntAct; PMID 25416956, 32296183]; Krt15 [HuRI, IntAct; PMID 25416956, 32296183]; Lurap1 [HINT, HuRI, IntAct; PMID 33961781, 25416956, 31515488, 32296183]; Mbip [HuRI, IntAct; PMID 31515488, 32296183]; Med4 [HINT, HuRI, IntAct; PMID 33961781, 32296183]; Nmi [HuRI, IntAct; PMID 25416956, 32296183]; Stx1a [BioGRID, HINT, HPRD, Lit-BM-17; PMID 15184072, 24722188]; Txlna [HINT, HuRI, InnateDB, IntAct; PMID 21903422, 33961781, 25416956, 32296183]; Ushbp1 [HuRI, IntAct; PMID 25416956, 32296183]; Vim [HuRI, IntAct; PMID 25416956, 32296183]

Target: Txlnb
Identifier: Q8VBT1
Protein name: Beta-taxilin